XMP biosynthesis via de novo pathway in Roseovarius azorensis

Class: Purine metabolism. Proteins placed by automatic annotation (unreviewed entries).

Sub-pathway: XMP from IMP
Step 1 of 1: IMP dehydrogenase (EC 1.1.1.205). Genes: guaB (SAMN05443999_10993, A0A1H7TZ65)
  IMP + NAD(+) + H2O = XMP + NADH + H(+) [RHEA:11708]
